Organism: Corynebacterium flavescens. Proteins placed by automatic annotation (unreviewed entries).

Member: trehalose-phosphatase (EC 3.1.3.12). Genes: CFLV_10955 (A0A1L7CP56)
  alpha,alpha-trehalose 6-phosphate + H2O = alpha,alpha-trehalose + phosphate [RHEA:23420]

Pathway: trehalose biosynthesis (glycan biosynthesis) in Corynebacterium flavescens.
